L-histidine degradation into L-glutamate in Flavobacterium microcysteis

Class: Amino-acid degradation. Proteins placed by automatic annotation (unreviewed entries).

Sub-pathway: N-formimidoyl-L-glutamate from L-histidine
Step 1 of 3: histidine ammonia-lyase (EC 4.3.1.3). Genes: hutH (FJA49_05860, A0A501QDL2)
  L-histidine = trans-urocanate + NH4(+) [RHEA:21232]
Step 2 of 3: urocanate hydratase (EC 4.2.1.49). Genes: FJA49_16320 (A0A501Q1C0)
  4-imidazolone-5-propanoate = trans-urocanate + H2O [RHEA:13101]
Step 3 of 3: imidazolonepropionase (EC 3.5.2.7). Genes: hutI (FJA49_06840, A0A501QEP4)
  4-imidazolone-5-propanoate + H2O = N-formimidoyl-L-glutamate [RHEA:23660]
